Ubiquinone and other terpenoid-quinone biosynthesis - Achromobacter mucicolens
KEGG pathway amui00130
Organism: Achromobacter mucicolens (Prokaryotes > Bacteria > Betaproteobacteria > Achromobacter)
Genes are placed on KEGG's reference pathway by orthology. The organism may not use every step.
Only part of this genome's gene assignments is listed here.
Class: Metabolism > Metabolism of cofactors and vitamins

Ubiquinone biosynthesis, prokaryotes, chorismate (+ polyprenyl-PP) => ubiquinol (module M00117, complete in this genome):
Step 1: Chorismate <=> 4-Hydroxybenzoate. 4-Hydroxybenzoate + Pyruvate <=> Chorismate (R01302, EC 4.1.3.40). Catalysed by chorismate lyase: PE062_07200.
Step 2: 4-Hydroxybenzoate + all-trans-Polyprenyl diphosphate => 4-Hydroxy-3-polyprenylbenzoate. all-trans-Polyprenyl diphosphate + 4-Hydroxybenzoate <=> 4-Hydroxy-3-polyprenylbenzoate + Diphosphate (R05000, EC 2.5.1.39). Catalysed by 4-hydroxybenzoate polyprenyltransferase: ubiA (PE062_23080).
Step 3: 4-Hydroxy-3-polyprenylbenzoate => 2-Polyprenylphenol. 2-Polyprenylphenol + CO2 <=> 4-Hydroxy-3-polyprenylbenzoate (R04985, EC 4.1.1.98). Catalysed by flavin prenyltransferase: PE062_21620.
Step 4: 2-Polyprenylphenol => 2-Polyprenyl-6-hydroxyphenol. Reaction R08768.
Step 5: 2-Polyprenyl-6-hydroxyphenol => 2-Polyprenyl-6-methoxyphenol. 2-Polyprenyl-6-hydroxyphenol + S-Adenosyl-L-methionine <=> 2-Polyprenyl-6-methoxyphenol + S-Adenosyl-L-homocysteine (R08769, EC 2.1.1.222). Catalysed by 2-polyprenyl-6-hydroxyphenyl methylase / 3-demethylubiquinone-9 3-methyltransferase: ubiG (PE062_03745).
Step 6: 2-Polyprenyl-6-methoxyphenol => 2-Methoxy-6-all-trans-polyprenyl-1,4-benzoquinol. 2-Polyprenyl-6-methoxyphenol + Oxygen <=> 2-Methoxy-6-all-trans-polyprenyl-1,4-benzoquinol + H2O (R12658, EC 1.14.13.-). Catalysed by 2-octaprenyl-6-methoxyphenol hydroxylase: PE062_01485.
Step 7: 2-Methoxy-6-all-trans-polyprenyl-1,4-benzoquinol => 5-Methoxy-2-methyl-3-(all-trans-polyprenyl)benzene-1,4-diol. S-Adenosyl-L-methionine + 2-Methoxy-6-all-trans-polyprenyl-1,4-benzoquinol <=> S-Adenosyl-L-homocysteine + 5-Methoxy-2-methyl-3-(all-trans-polyprenyl)benzene-1,4-diol (R09737, EC 2.1.1.201). Catalysed by demethylmenaquinone methyltransferase / 2-methoxy-6-polyprenyl-1,4-benzoquinol methylase: ubiE (PE062_26215).
Step 8: 5-Methoxy-2-methyl-3-(all-trans-polyprenyl)benzene-1,4-diol => 3-Demethylubiquinol. 5-Methoxy-2-methyl-3-(all-trans-polyprenyl)benzene-1,4-diol + Reduced acceptor + Oxygen <=> 3-Demethylubiquinol + Acceptor + H2O (R12067, EC 1.14.99.60). Catalysed by 3-demethoxyubiquinol 3-hydroxylase: coq7 (PE062_19815).
Step 9: 3-Demethylubiquinol => Ubiquinol. S-Adenosyl-L-methionine + 3-Demethylubiquinol <=> S-Adenosyl-L-homocysteine + Ubiquinol (R12657, EC 2.1.1.64). Catalysed by 2-polyprenyl-6-hydroxyphenyl methylase / 3-demethylubiquinone-9 3-methyltransferase: ubiG.

Further reactions:
- Demethylmenaquinol => Menaquinol. Demethylmenaquinol + S-Adenosyl-L-methionine <=> Menaquinol + S-Adenosyl-L-homocysteine (R09736, EC 2.1.1.163). Catalysed by demethylmenaquinone methyltransferase / 2-methoxy-6-polyprenyl-1,4-benzoquinol methylase: ubiE.
- Links 2-Polyprenyl-3-methyl-6-methoxy-1,4-benzoquinone and 2-Polyprenyl-3-methyl-5-hydroxy-6-methoxy-1,4-benzoquinone. 2-Polyprenyl-3-methyl-6-methoxy-1,4-benzoquinone + Reduced acceptor + Oxygen <=> 2-Polyprenyl-3-methyl-5-hydroxy-6-methoxy-1,4-benzoquinone + Acceptor + H2O (R08775, EC 1.14.13.-). Catalysed by 3-demethoxyubiquinol 3-hydroxylase: coq7.
- 3-(4-Hydroxyphenyl)pyruvate => Homogentisate. 3-(4-Hydroxyphenyl)pyruvate + Oxygen <=> Homogentisate + CO2 (R02521, EC 1.13.11.27). Catalysed by 4-hydroxyphenylpyruvate dioxygenase: hppD (PE062_27350).
- 2-Polyprenyl-6-methoxyphenol + Oxygen <=> 2-Polyprenyl-6-methoxy-1,4-benzoquinone + H2O (R08773, EC 1.14.13.-). Catalysed by 2-octaprenyl-6-methoxyphenol hydroxylase: PE062_01485.
- 2-Polyprenyl-6-methoxy-1,4-benzoquinone + S-Adenosyl-L-methionine <=> 2-Polyprenyl-3-methyl-6-methoxy-1,4-benzoquinone + S-Adenosyl-L-homocysteine (R08774). Catalysed by demethylmenaquinone methyltransferase / 2-methoxy-6-polyprenyl-1,4-benzoquinol methylase: ubiE.

Modules complete in this genome:
- Ubiquinone biosynthesis, prokaryotes, chorismate (+ polyprenyl-PP) => ubiquinol (M00117)
